Organism: Polaribacter reichenbachii. Proteins placed by automatic annotation (unreviewed entries).

Sub-pathway: glycine from L-threonine
Step 2 of 2: glycine C-acetyltransferase (EC 2.3.1.29). Genes: kbl (LPB301_13010, A0A1B8TVT8)
  glycine + acetyl-CoA = (2S)-2-amino-3-oxobutanoate + CoA [RHEA:20736]

Pathway: L-threonine degradation via oxydo-reductase pathway (amino-acid degradation) in Polaribacter reichenbachii.
